Carbon fixation in photosynthetic organisms - Agromyces badenianii
KEGG pathway agm00710
Organism: Agromyces badenianii (Prokaryotes > Bacteria > Actinomycetota > Agromyces)
Projected from a reference pathway through KEGG orthologs, so not all of it need apply to this organism.
Only part of this genome's gene assignments is listed here.
Class: Metabolism > Energy metabolism

## Reductive pentose phosphate cycle (Calvin cycle) (module M00165, partly present)
1. CO2 + D-Ribulose 1,5-bisphosphate => 3-Phospho-D-glycerate. Reaction R00024.
2. 3-Phospho-D-glycerate => 3-Phospho-D-glyceroyl phosphate. ATP + 3-Phospho-D-glycerate <=> ADP + 3-Phospho-D-glyceroyl phosphate (R01512, EC 2.7.2.3). Catalysed by phosphoglycerate kinase: pgk (DCE93_07925).
3. 3-Phospho-D-glyceroyl phosphate => D-Glyceraldehyde 3-phosphate. D-Glyceraldehyde 3-phosphate + Orthophosphate + NAD+ <=> 3-Phospho-D-glyceroyl phosphate + NADH + H+ (R01061, EC 1.2.1.12). Catalysed by glyceraldehyde 3-phosphate dehydrogenase (phosphorylating): gap (DCE93_07930), DCE93_10185, gap (DCE93_12615).
4. D-Glyceraldehyde 3-phosphate <=> Glycerone phosphate (R01015, EC 5.3.1.1). Catalysed by triosephosphate isomerase (TIM): DCE93_07920.
5. D-Glyceraldehyde 3-phosphate + Glycerone phosphate => D-Fructose 1,6-bisphosphate. D-Fructose 1,6-bisphosphate <=> Glycerone phosphate + D-Glyceraldehyde 3-phosphate (R01068, EC 4.1.2.13). Catalysed by fructose-bisphosphate aldolase, class II: DCE93_03895.
6. D-Fructose 1,6-bisphosphate => D-Fructose 6-phosphate. D-Fructose 1,6-bisphosphate + H2O <=> D-Fructose 6-phosphate + Orthophosphate (R00762, EC 3.1.3.11). Catalysed by fructose-1,6-bisphosphatase II: glpX (DCE93_03900), glpX (DCE93_03905).
7. D-Fructose 6-phosphate + D-Glyceraldehyde 3-phosphate <=> D-Erythrose 4-phosphate + D-Xylulose 5-phosphate (R01067, EC 2.2.1.1). Catalysed by transketolase: DCE93_07880.
8. D-Erythrose 4-phosphate + Glycerone phosphate => Sedoheptulose 1,7-bisphosphate. Sedoheptulose 1,7-bisphosphate <=> Glycerone phosphate + D-Erythrose 4-phosphate (R01829, EC 4.1.2.13). Catalysed by fructose-bisphosphate aldolase, class II: DCE93_03895.
9. From the product of step 7: D-Erythrose 4-phosphate + D-Fructose 6-phosphate => Sedoheptulose 7-phosphate + D-Glyceraldehyde 3-phosphate. Sedoheptulose 7-phosphate + D-Glyceraldehyde 3-phosphate <=> D-Erythrose 4-phosphate + D-Fructose 6-phosphate (R08575, EC 2.2.1.2). Catalysed by transaldolase: tal (DCE93_07885).
10. From the product of step 8: Sedoheptulose 1,7-bisphosphate => Sedoheptulose 7-phosphate. Reaction R01845.
11. Sedoheptulose 7-phosphate + D-Glyceraldehyde 3-phosphate <=> D-Ribose 5-phosphate + D-Xylulose 5-phosphate (R01641, EC 2.2.1.1). Catalysed by transketolase: DCE93_07880.
12. D-Ribose 5-phosphate <=> D-Ribulose 5-phosphate (R01056, EC 5.3.1.6). Catalysed by ribose 5-phosphate isomerase B: DCE93_08540.
13. From the product of step 11: D-Xylulose 5-phosphate => D-Ribulose 5-phosphate. D-Ribulose 5-phosphate <=> D-Xylulose 5-phosphate (R01529, EC 5.1.3.1). Catalysed by ribulose-phosphate 3-epimerase: rpe (DCE93_08070).
14. D-Ribulose 5-phosphate => D-Ribulose 1,5-bisphosphate. Reaction R01523.

## Further reactions
  Oxaloacetate => (S)-Malate. (S)-Malate + NAD+ <=> Oxaloacetate + NADH + H+ (R00342, EC 1.1.1.37). Catalysed by malate dehydrogenase: DCE93_12210.
